# Flagellar assembly - Glaciimonas sp. PAMC28666
KEGG pathway glc02040
Organism: Glaciimonas sp. PAMC28666 (Prokaryotes > Bacteria > Betaproteobacteria > Glaciimonas)
Derived from the reference map by orthology, which does not show that the pathway is active here.
Class: Cellular Processes > Cell motility

Genes:
fliE (JQN73_02395): flagellar hook-basal body complex protein FliE [K02408]
fliF (JQN73_02400): flagellar M-ring protein FliF [K02409]
fliG (JQN73_02405): flagellar motor switch protein FliG [K02410]
JQN73_02410: flagellar assembly protein FliH [K02411]
fliI (JQN73_02415): flagellar protein export ATPase FliI [K02412; EC 7.4.2.8]
fliJ (JQN73_02420): flagellar export protein FliJ [K02413]
JQN73_02425: flagellar hook-length control protein FliK [K02414]
fliL (JQN73_02430): flagellar basal body-associated protein FliL [K02415]
fliM (JQN73_02435): flagellar motor switch protein FliM [K02416]
fliN (JQN73_02440): flagellar motor switch protein FliN [K02417]
fliO (JQN73_02445): flagellar biosynthetic protein FliO [K02418]
fliP (JQN73_02450): flagellar type III secretion system pore protein FliP [K02419]
fliQ (JQN73_02455): flagellar biosynthesis protein FliQ [K02420]
fliR (JQN73_02460): flagellar biosynthetic protein FliR [K02421]
flhA (JQN73_02270): flagellar biosynthesis protein FlhA [K02400]
flhB (JQN73_02275): flagellar type III secretion system protein FlhB [K02401]
flgA (JQN73_02290): flagellar basal body P-ring formation protein FlgA [K02386]
flgB (JQN73_02295): flagellar basal body rod protein FlgB [K02387]
flgC (JQN73_02300): flagellar basal body rod protein FlgC [K02388]
JQN73_02305: flagellar hook assembly protein FlgD [K02389]
flgE (JQN73_02310): flagellar hook protein FlgE [K02390]
JQN73_02315: flagellar basal body rod protein FlgF [K02391]
flgG (JQN73_02320): flagellar basal-body rod protein FlgG [K02392]
JQN73_02325: flagellar basal body L-ring protein FlgH [K02393]
JQN73_02330: flagellar basal body P-ring protein FlgI [K02394]
flgJ (JQN73_02335): flagellar assembly peptidoglycan hydrolase FlgJ [K02395]
flgK (JQN73_02340): flagellar hook-associated protein FlgK [K02396]
flgL (JQN73_02345): flagellar hook-associated protein FlgL [K02397]
JQN73_02390: flagellin FliC [K02406]
fliD (JQN73_02385): flagellar filament capping protein FliD [K02407]
fliS (JQN73_02380): flagellar export chaperone FliS [K02422]
JQN73_02375: flagellar protein FliT [K02423]
motA (JQN73_02220): flagellar motor stator protein MotA [K02556]
motB (JQN73_02215): flagellar motor protein MotB [K02557]
flgM (JQN73_02285): flagellar biosynthesis anti-sigma factor FlgM [K02398]
JQN73_02280: flagellar protein FlgN [K02399]
JQN73_17780: cystine ABC transporter substrate-binding protein [K02424]
rpoD (JQN73_04935): RNA polymerase sigma factor RpoD [K03086]
flhD (JQN73_02230): flagellar transcriptional regulator FlhD [K02403]
flhC (JQN73_02225): flagellar transcriptional regulator FlhC [K02402]
JQN73_10200: RNA polymerase factor sigma-54 [K03092]
JQN73_02255: RNA polymerase sigma factor FliA [K02405]
